2494701.30 (emmamglass/ProbioticsAndWomensHealth): Amino sugar and nucleotide sugar metabolism
Organism: Enterobacter chengduensis
24 reactions and 30 genes.
The model file names no subsystems; reactions are grouped by the subsystem or pathway that their identifiers have in BiGG, VMH, KEGG or MetaCyc, so a group may be only a fragment of its pathway.
Identifiers like echg:FY206_22985 are KEGG genes, often of other species, which seem to stand in for this genome's matching genes.

1. rxn07473 (rxn07473_c), EC 1.1.1.305
   NAD + UDPglucuronate → UDP-L-Ara4O + NADH + CO2  (cytosol)
   Genes: echg:FY206_22985

2. rxn07474 (rxn07474_c), EC 2.6.1.87, 2.6.1.92
   L-Glutamate + UDP-L-Ara4O ⇌ UDP-L-Ara4N + 2-Oxoglutarate  (cytosol)
   Genes: drs:DEHRE_13200 or echg:FY206_22995

3. rxn07475 (rxn07475_c), EC 2.1.2.13
   UDP-L-Ara4N + 10-Formyltetrahydrofolate ⇌ UDP-L-Ara4FN + H+ + Tetrahydrofolate  (cytosol)
   Genes: echg:FY206_22985

4. Udp-4-Deoxy-4-Formamido-L-Arabinose:Undecaprenyl-Phosphate 4-Deoxy-4-Formamido-L-Arabinosyltransferase (rxn07476_c), EC 2.4.2.-, 2.7.8.30
   H+ + Undecaprenylphosphate + UDP-L-Ara4FN ⇌ Undecaprenyl phosphate alpha-L-Ara4FN + UDP  (cytosol)
   Genes: echg:FY206_22990

5. chitobiose N-acetylglucosaminohydrolase (rxn15005_c), EC 3.2.1.52
   Chitobiose + H2O ⇌ 2 N-Acetyl-beta-D-glucosamine  (cytosol)
   Genes: echg:FY206_10005 or abra:BN85314460 or aaxa:NCTC10138_00181 or pth:PTH_2281 or echg:FY206_03020

6. Atp:N-Acetyl-D-Glucosamine 6-Phosphotransferase (rxn15155_c), EC 2.7.1.59
   N-Acetyl-beta-D-glucosamine + ATP ⇌ ADP + H+ + N-Acetyl-D-glucosamine 6-phosphate  (cytosol)
   Genes: echg:FY206_10105

7. N-Acetylmuramate 6-Phosphate Hydro-Lyase (N-Acetyl-D-Glucosamine 6-Phosphate Forming) (rxn15745_c), EC 4.2.1.126
   2-acetamido-3-O-[(1R)-1-carboxylatoethyl]-2-deoxy-6-O-phosphonato-beta-D-glucopyranose + H2O ⇌ D-Lactate + N-Acetyl-D-glucosamine 6-phosphate  (cytosol)
   Genes: echg:FY206_15750 or echg:FY206_18410

8. N-Acetyl-D-glucosamine-6-phosphate amidohydrolase (rxn01484_c), EC 3.5.1.25
   H2O + N-Acetyl-D-glucosamine 6-phosphate ⇌ D-Glucosamine phosphate + Acetate  (cytosol)
   Genes: echg:FY206_07515 or pjd:Pjdr2_4466

9. D-Glucosamine-6-Phosphate Aminohydrolase (Ketol Isomerizing) (rxn15061_c), EC 3.5.99.6
   H2O + D-Glucosamine phosphate ⇌ NH3 + 6-O-phosphonato-beta-D-fructofuranose  (cytosol)
   Genes: enl:A3UG_06355

10. Phosphoglucosamine Mutase (rxn32450_c), EC 5.4.2.10
   D-Glucosamine phosphate ⇌ D-Glucosamine1-phosphate  (cytosol)
   Genes: echg:FY206_21745

11. Glucosamine-1-Phosphate N-Acetyltransferase (rxn30020_c), EC 2.3.1.157
   D-Glucosamine1-phosphate + Acetyl-CoA → CoA + H+ + N-Acetyl-D-glucosamine1-phosphate  (cytosol)
   Genes: echg:FY206_24535

12. Udp-N-Acetylglucosamine Diphosphorylase (rxn30068_c), EC 2.7.7.23
   N-Acetyl-D-glucosamine1-phosphate + UTP ⇌ PPi + UDP-N-acetylglucosamine  (cytosol)
   Genes: echg:FY206_24535

13. UDP-N-acetyl-D-glucosamine 2-epimerase (rxn00297_c), EC 5.1.3.14
   UDP-N-acetylglucosamine ⇌ UDP-N-acetyl-D-mannosamine  (cytosol)
   Genes: echg:FY206_23670

14. UDP-N-acetyl-D-mannosamine:NAD+ 1-oxidoreductase (rxn02377_c), EC 1.1.1.-, 1.1.1.336
   H2O + 2 NAD + UDP-N-acetyl-D-mannosamine ⇌ UDP-N-acetyl-D-mannosaminouronate + 2 NADH + 3 H+  (cytosol)
   Genes: echg:FY206_23665

15. Phosphoenolpyruvate:Udp-N-Acetyl-D-Glucosamine 1-Carboxyvinyl-Transferase (rxn00461_c), EC 2.5.1.7
   UDP-N-acetylglucosamine + Phosphoenolpyruvate → UDP-N-acetylglucosamine enolpyruvate + Phosphate  (cytosol)
   Genes: eau:DI57_21020 or mpli:E1742_16830

16. UDP-N-acetylmuramate:NADP+ oxidoreductase (rxn02285_c), EC 1.1.1.158, 1.3.1.98
   NADP + UDP-MurNAc ⇌ NADPH + H+ + UDP-N-acetylglucosamine enolpyruvate  (cytosol)
   Genes: echg:FY206_23355

17. UDP-N-acetylmuramate:NADP+ oxidoreductase (rxn02284_c), EC 1.1.1.158, 1.3.1.98
   UDP-MurNAc + NAD ⇌ NADH + H+ + UDP-N-acetylglucosamine enolpyruvate  (cytosol)
   Genes: echg:FY206_23355

18. Udp-N-Acetylglucosamine Hydro-Lyase (Inverting; Udp-2-Acetamido-2,6-Dideoxy-Beta-L-Arabino-Hexos-4-Ulose-Forming) (rxn16543_c), EC 4.2.1.115
   UDP-N-acetylglucosamine → UDP-2-acetamido-2,6-dideoxy-beta-L-arabino-4-hexulose + H2O  (cytosol)
   Genes: halp:DOS48_05285 or dal:Dalk_0626

19. N-Acetyl-D-glucosamine 6-phosphate 2-epimerase (rxn01506_c), EC 5.1.3.9
   N-Acetyl-D-glucosamine 6-phosphate ⇌ N-Acetylmannosamine 6-phosphate  (cytosol)
   Genes: echg:FY206_19590 or lbo:LBWT_22030

20. Protein-N(pai)-phosphohistidine:sugar N(pai)-phosphotransferase (rxn15535_c), EC 2.7.1.69
   N-Acetyl-beta-D-glucosamine + Protein N-pros-phosphohistidine ⇌ N-Acetyl-D-glucosamine 6-phosphate + Protein histidine  (cytosol)
   Genes: echg:FY206_07525

21. Protein-N(pai)-phosphohistidine:sugar N(pai)-phosphotransferase (rxn15746_c), EC 2.7.1.69
   N-Acetylmuramate + Protein N-pros-phosphohistidine ⇌ Protein histidine + 2-acetamido-3-O-[(1R)-1-carboxylatoethyl]-2-deoxy-6-O-phosphonato-beta-D-glucopyranose  (cytosol)
   Genes: enc:ECL_03747

22. CDP-4-dehydro-3,6-dideoxy-D-glucose:NAD+ 3-oxydoreductase (rxn02432_c), EC 1.17.1.1
   CDP-4-dehydro-3,6-dideoxy-D-glucose + H2O + NAD ⇌ CDP-4-dehydro-6-deoxy-D-glucose + NADH + H+  (cytosol)
   Genes: cste:H3L98_09015

23. CDP-4-dehydro-3,6-dideoxy-D-glucose:NADP+ 3-oxydoreductase (rxn02433_c), EC 1.17.1.1
   H2O + NADP + CDP-4-dehydro-3,6-dideoxy-D-glucose ⇌ NADPH + H+ + CDP-4-dehydro-6-deoxy-D-glucose  (cytosol)
   Genes: cste:H3L98_09015

24. UDP-2,4-bis(acetamido)-2,4,6-trideoxy-beta-L-altropyranose hydrolase (rxn16675_c), EC 3.6.1.57
   UDP-2,4-bis(acetamido)-2,4,6-trideoxy-beta-L-altropyranose + H2O ⇌ 2,4-Bis(acetamido)-2,4,6-trideoxy-beta-L-altropyranose + UDP  (cytosol)
   Genes: het:BBW65_02935

Genes: echg:FY206_23670, echg:FY206_15750, echg:FY206_18410, echg:FY206_07515, pjd:Pjdr2_4466, echg:FY206_10105, eau:DI57_21020, mpli:E1742_16830, enl:A3UG_06355, echg:FY206_22985, echg:FY206_19590, lbo:LBWT_22030, echg:FY206_10005, abra:BN85314460, aaxa:NCTC10138_00181, pth:PTH_2281, echg:FY206_03020, halp:DOS48_05285, dal:Dalk_0626, echg:FY206_23355, cste:H3L98_09015, drs:DEHRE_13200, echg:FY206_22995, echg:FY206_07525, echg:FY206_22990, echg:FY206_24535, echg:FY206_21745, enc:ECL_03747, het:BBW65_02935, echg:FY206_23665